Pathway: Tyrosine metabolism - Thermoflexus hugenholtzii
KEGG pathway thug00350
Organism: Thermoflexus hugenholtzii (Prokaryotes > Bacteria > Chloroflexota > Thermoflexus)
The steps and any description are KEGG's general ones. This genome's genes are matched to them by orthology.
Only part of this genome's gene assignments is listed here.
Class: Metabolism > Amino acid metabolism

Reactions
* L-Tyrosine <=> 3-(4-Hydroxyphenyl)pyruvate. L-Tyrosine + 2-Oxoglutarate <=> 3-(4-Hydroxyphenyl)pyruvate + L-Glutamate (R00734, EC 2.6.1.9). Catalysed by histidinol-phosphate aminotransferase: hisC (KNN16_06265).
* 2-Hydroxy-5-carboxymethylmuconate semialdehyde <=> 5-Carboxymethyl-2-hydroxymuconate. 2-Hydroxy-5-carboxymethylmuconate semialdehyde + NAD+ + H2O <=> 5-Carboxymethyl-2-hydroxymuconate + NADH + H+ (R04418, EC 1.2.1.60). Catalysed by 5-carboxymethyl-2-hydroxymuconic-semialdehyde dehydrogenase: hpaE (KNN16_07255).
* L-Tyrosine <=> Phenol. L-Tyrosine + H2O <=> Phenol + Pyruvate + Ammonia (R00728, EC 4.1.99.2). Catalysed by tyrosine phenol-lyase: KNN16_10440.
* Tyramine => 4-Hydroxyphenylacetaldehyde. Tyramine + H2O + Oxygen <=> 4-Hydroxyphenylacetaldehyde + Ammonia + Hydrogen peroxide (R02382, EC 1.4.3.4). Catalysed by monoamine oxidase: KNN16_11115.
* 4-Hydroxyphenylacetate => 3,4-Dihydroxyphenylacetate. 4-Hydroxyphenylacetate + Oxygen + NADH + H+ <=> 3,4-Dihydroxyphenylacetate + NAD+ + H2O (R02698, EC 1.14.14.9). Catalysed by 4-hydroxyphenylacetate 3-monooxygenase: hpaB (KNN16_07250).
* Dopamine => 3,4-Dihydroxyphenylacetaldehyde. Dopamine + H2O + Oxygen <=> 3,4-Dihydroxyphenylacetaldehyde + Ammonia + Hydrogen peroxide (R04300, EC 1.4.3.4). Catalysed by monoamine oxidase: KNN16_11115.
* 3-Methoxytyramine => 3-Methoxy-4-hydroxyphenylacetaldehyde. 3-Methoxytyramine + H2O + Oxygen <=> 3-Methoxy-4-hydroxyphenylacetaldehyde + Hydrogen peroxide + Ammonia (R04890, EC 1.4.3.4). Catalysed by monoamine oxidase: KNN16_11115.
* L-Noradrenaline => 3,4-Dihydroxymandelaldehyde. L-Noradrenaline + H2O + Oxygen <=> 3,4-Dihydroxymandelaldehyde + Ammonia + Hydrogen peroxide (R02532, EC 1.4.3.4). Catalysed by monoamine oxidase: KNN16_11115.
* L-Normetanephrine => 3-Methoxy-4-hydroxyphenylglycolaldehyde. L-Normetanephrine + H2O + Oxygen <=> 3-Methoxy-4-hydroxyphenylglycolaldehyde + Ammonia + Hydrogen peroxide (R04893, EC 1.4.3.4). Catalysed by monoamine oxidase: KNN16_11115.
* L-Adrenaline => 3,4-Dihydroxymandelaldehyde. L-Adrenaline + H2O + Oxygen <=> 3,4-Dihydroxymandelaldehyde + Methylamine + Hydrogen peroxide (R02919, EC 1.4.3.4). Catalysed by monoamine oxidase: KNN16_11115.
* L-Metanephrine => 3-Methoxy-4-hydroxyphenylglycolaldehyde. L-Metanephrine + H2O + Oxygen <=> 3-Methoxy-4-hydroxyphenylglycolaldehyde + Hydrogen peroxide + Methylamine (R04894, EC 1.4.3.4). Catalysed by monoamine oxidase: KNN16_11115.
* 3-Hydroxyphenylacetate => 3,4-Dihydroxyphenylacetate. 3-Hydroxyphenylacetate + Oxygen + NADH + H+ <=> 3,4-Dihydroxyphenylacetate + NAD+ + H2O (R03299, EC 1.14.14.9). Catalysed by 4-hydroxyphenylacetate 3-monooxygenase: hpaB.
